EMBL GEMs Ketogulonicigenium robustum SPU B003: Transport, extracellular
Organism: Ketogulonicigenium robustum SPU B003
18 reactions and 11 genes.
The model file names no subsystems; reactions are grouped by the subsystem or pathway that their identifiers have in BiGG, VMH, KEGG or MetaCyc, so a group may be only a fragment of its pathway.

1. Acetaldehyde reversible transport (ACALDt)
   Acetaldehyde [extracellular space] <-> Acetaldehyde [cytosol]
   Genes: none (spontaneous)

2. Benzoate transport (diffusion) (BZt)
   Benzoate [extracellular space] <-> Benzoate [cytosol]
   Genes: none (spontaneous)

3. Choline transport via proton symport (CHLt2)
   Choline [extracellular space] + H+ [extracellular space] <-> Choline [cytosol] + H+ [cytosol]

4. CO2 transporter via diffusion (CO2t)
   CO2 [extracellular space] <-> CO2 [cytosol]
   Genes: none (spontaneous)

5. Deoxyribose transport via ABC system (DRIBabc)
   ATP [cytosol] + H2O [cytosol] + Deoxyribose [extracellular space] -> ADP [cytosol] + H+ [cytosol] + Phosphate [cytosol] + Deoxyribose [cytosol]

6. Ethanolamine transport via diffusion  extracellular (ETHAt)
   Ethanolamine [extracellular space] <-> Ethanolamine [cytosol]

7. Glycolate transport via proton symport, reversible (GLYCLTt2r)
   Glycolate [extracellular space] + H+ [extracellular space] <-> Glycolate [cytosol] + H+ [cytosol]

8. H2O transport via diffusion (H2Ot)
   H2O [extracellular space] <-> H2O [cytosol]
   Genes: none (spontaneous)

9. H2St
   Hydrogen sulfide [extracellular space] <-> Hydrogen sulfide [cytosol]
   Genes: none (spontaneous)

10. Potassium reversible transport  via proton symport (Kt2r)
   H+ [extracellular space] + Potassium [extracellular space] -> H+ [cytosol] + Potassium [cytosol]
   Genes: WP_085786492.1 or (WP_085786491.1 and WP_085786492.1)

11. Melibiose transport in via symport (MELIBt2)
   H+ [extracellular space] + Melibiose [extracellular space] -> H+ [cytosol] + Melibiose [cytosol]

12. Sodium proton antiporter  HNA is 11 (NAt3_1)
   Sodium [cytosol] + H+ [extracellular space] -> H+ [cytosol] + Sodium [extracellular space]
   Genes: WP_085785717.1 or WP_085787546.1 or WP_085787547.1 or WP_085787548.1 or WP_085787549.1 or WP_085787550.1 or WP_085787591.1

13. Ammonia reversible transport (NH4t)
   Ammonium [extracellular space] <-> Ammonium [cytosol]
   Genes: WP_085785362.1 (can also be spontaneous)

14. O2 transport  diffusion (O2t)
   O2 [extracellular space] <-> O2 [cytosol]
   Genes: none (spontaneous)

15. Phosphate reversible transport via symport (PIt2r)
   H+ [extracellular space] + Phosphate [extracellular space] <-> H+ [cytosol] + Phosphate [cytosol]
   Genes: WP_085786338.1

16. Pantothenate sodium symporter (PNTOt4)
   Sodium [extracellular space] + (R)-Pantothenate [extracellular space] <-> Sodium [cytosol] + (R)-Pantothenate [cytosol]

17. Spermidine transport out via proton antiport (SPMDt3)
   Spermidine [cytosol] + H+ [extracellular space] -> H+ [cytosol] + Spermidine [extracellular space]

18. Succinate transport via proton symport (SUCCt2r)
   H+ [extracellular space] + Succinate [extracellular space] <-> H+ [cytosol] + Succinate [cytosol]